Carnitine biosynthesis in Crypturellus undulatus

Class: Amine and polyamine biosynthesis. Proteins placed by automatic annotation (unreviewed entries).

Member: trimethyllysine dioxygenase (EC 1.14.11.8). Genes: Tmlhe (CRYUND_R13880, A0A7K4LIJ2)
  N(6),N(6),N(6)-trimethyl-L-lysine + 2-oxoglutarate + O2 = (3S)-3-hydroxy-N(6),N(6),N(6)-trimethyl-L-lysine + succinate + CO2 [RHEA:14181]
